Organism: Lotus japonicus
Source: MapMan bin assignment (PLAZA 5.0)

Nuclear pore complex (34):
Lj3g0009617, Lj6g0024518, Lj1g0020171, Lj6g0007906, Lj3g0001115, Lj3g0013293, Lj1g0009878, Lj3g0004011, Lj3g0009405, Lj3g0027683, Lj1g0014898, Lj6g0022000, Lj5g0011313, LjContig00081g0020682, LjContig00081g0016683, Lj4g0023904, Lj1g0012703, Lj2g0006235, Lj5g0009221, LjContig00312_ERROPOS870357g0017789, Lj2g0021055, Lj6g0015972, Lj1g0026570, Lj3g0003786, Lj4g0010019,
Lj3g0016310, Lj3g0025487, Lj2g0007459, Lj3g0018129, Lj3g0009807, Lj2g0012532, Lj1g0001172, Lj5g0019010, Lj5g0014962

Cargo receptor activities (27):
Lj1g0002000, Lj1g0002117, Lj1g0005148, Lj1g0005822, Lj1g0011638, Lj1g0011724, Lj1g0019061, Lj1g0019142, Lj1g0020261, Lj1g0021376, Lj1g0027952, Lj2g0002950, Lj3g0010641, Lj3g0012795, Lj3g0017626, Lj4g0005973, Lj4g0009479, Lj4g0011106, Lj4g0013757, Lj4g0022536, Lj5g0000254, Lj5g0003348, Lj5g0011654, Lj5g0016415, Lj6g0018721,
Lj6g0026631, LjContig00222g0023231

GTPase (4):
Lj1g0014296 Lj4g0004363 Lj3g0000801 Lj1g0025069

Ran-activating (2):
Lj5g0010430, Lj5g0018736

Ran-activation accessory (2):
Lj2g0010475, Lj5g0024818

RanGDP-specific nuclear import factor (2):
Lj4g0003142, Lj6g0015522

MapMan bin: Protein translocation > nucleus > nucleocytoplasmic transport
Identifier: 23.5.1
Parent bin: Protein translocation > nucleus
Child terms with annotated genes: Protein translocation > nucleus > nucleocytoplasmic transport > nuclear pore complex (NPC) (34); Protein translocation > nucleus > nucleocytoplasmic transport > cargo receptor activities (27); Protein translocation > nucleus > nucleocytoplasmic transport > GTPase (Ran) (4); Protein translocation > nucleus > nucleocytoplasmic transport > Ran-activating protein (Ran-GAP) (2); Protein translocation > nucleus > nucleocytoplasmic transport > Ran-activation accessory protein (RanBP1) (2); Protein translocation > nucleus > nucleocytoplasmic transport > RanGDP-specific nuclear import factor (NTF2) (2)
